EMBL GEMs Mangrovibacter phragmitis MP23: Tyrosine metabolism
Organism: Mangrovibacter phragmitis MP23
3 reactions and 3 genes.
The model file names no subsystems; reactions are grouped by the subsystem or pathway that their identifiers have in BiGG, VMH, KEGG or MetaCyc, so a group may be only a fragment of its pathway.

1. 4 carboxy 2 hydroxymuconate 6 semialdehyde dehydrogenase (4C2HM6SADH), EC 1.2.1.60
   H2O + NAD+ + 2-Hydroxy-5-carboxymethylmuconate-Semialdehyde => 2 H+ + NADH + 5-Carboxymethyl-2-hydroxymuconate  (cytosol)

2. 2-hydroxyhepta-2,4-diene-1,7-dioate isomerase (HHDDI)
   2-Hydroxyhepta-2-4-dienedioate <=> 2-Oxohept-3-ene-1,7-dioate  (cytosol)
   Genes: WP_064594079.1 or WP_064596591.1

3. 2-oxo-hept-3-ene-1,7-dioate hydratase (OHEDH), EC 4.2.1.-
   H2O + 2-Oxohept-3-ene-1,7-dioate => 2,4-Dihydroxyhept-2-enedioate  (cytosol)
   Genes: WP_064594863.1